MapMan bin: Lipid metabolism > glycerolipid biosynthesis > phosphatidylglycerol > phosphatidylglycerophosphate phosphatase (PGPP)
Species: Prasinoderma coloniale
Database: MapMan bin assignment (PLAZA 5.0)
Identifier: 5.2.7.3
Parent bin: Lipid metabolism > glycerolipid biosynthesis > phosphatidylglycerol

Genes assigned to this bin (1):
- PRCOL_00003225
